L-tryptophan biosynthesis in Sphingomonas xinjiangensis

Class: Amino-acid biosynthesis. Proteins placed by automatic annotation (unreviewed entries).

Sub-pathway: L-tryptophan from chorismate
Step 2 of 5: anthranilate phosphoribosyltransferase (EC 2.4.2.18). Genes: trpD (FHT02_000195, A0A840YAC0)
  N-(5-phospho-beta-D-ribosyl)anthranilate + diphosphate = 5-phospho-alpha-D-ribose 1-diphosphate + anthranilate [RHEA:11768]
Step 3 of 5: phosphoribosylanthranilate isomerase (EC 5.3.1.24). Genes: trpF (FHT02_000460, A0A840Y8S8)
  N-(5-phospho-beta-D-ribosyl)anthranilate = 1-(2-carboxyphenylamino)-1-deoxy-D-ribulose 5-phosphate [RHEA:21540]
Step 4 of 5: indole-3-glycerol-phosphate synthase (EC 4.1.1.48). Genes: trpC (FHT02_000194, A0A840YDX0)
  1-(2-carboxyphenylamino)-1-deoxy-D-ribulose 5-phosphate + H(+) = (1S,2R)-1-C-(indol-3-yl)glycerol 3-phosphate + CO2 + H2O [RHEA:23476]
Step 5 of 5: tryptophan synthase (EC 4.2.1.20). Genes: trpB (FHT02_000461, A0A840YAD0), trpA (FHT02_000462, A0A840YJV2)
  (1S,2R)-1-C-(indol-3-yl)glycerol 3-phosphate + L-serine = D-glyceraldehyde 3-phosphate + L-tryptophan + H2O [RHEA:10532]
